# Carbohydrate metabolism > starch metabolism > biosynthesis > ADP-glucose pyrophosphorylase complex

Organism: Arabidopsis thaliana
Source: MapMan bin assignment (MapMan store resource 532)

Carbohydrate metabolism > starch metabolism > biosynthesis > ADP-glucose pyrophosphorylase complex > large subunit APL (4):
APL2, APL3, APL4, APL1

Carbohydrate metabolism > starch metabolism > biosynthesis > ADP-glucose pyrophosphorylase complex > small subunit APS (1):
- ADG1 (ADP glucose pyrophosphorylase 1)

Identifier: 3.2.2.3
Parent bin: Carbohydrate metabolism > starch metabolism > biosynthesis
Child terms with annotated genes: Carbohydrate metabolism > starch metabolism > biosynthesis > ADP-glucose pyrophosphorylase complex > large subunit APL (4); Carbohydrate metabolism > starch metabolism > biosynthesis > ADP-glucose pyrophosphorylase complex > small subunit APS (1)
